# Aminobenzoate degradation - Bombilactobacillus thymidiniphilus
KEGG pathway bog00627
Organism: Bombilactobacillus thymidiniphilus (Prokaryotes > Bacteria > Bacilli > Bombilactobacillus)
Genes are placed on KEGG's reference pathway by orthology. The organism may not use every step.
Class: Metabolism > Xenobiotics biodegradation and metabolism

## Reactions
- Benzoyl phosphate => Benzoate. Benzoyl phosphate + H2O <=> Benzoate + Orthophosphate (R01421, EC 3.6.1.7). Catalysed by acylphosphatase: MOO47_06260.
- Gallate => 1,2,3-Trihydroxybenzene. Gallate <=> 1,2,3-Trihydroxybenzene + CO2 (R03247, EC 4.1.1.59). Catalysed by gallate decarboxylase subunit C: MOO47_02655; gallate decarboxylase subunit B: MOO47_02660.
